Pathway: Carbon fixation pathways in prokaryotes - Brevundimonas albigilva
KEGG pathway balb00720
Organism: Brevundimonas albigilva (Prokaryotes > Bacteria > Alphaproteobacteria > Brevundimonas)
Derived from the reference map by orthology, which does not show that the pathway is active here.
Class: Metabolism > Energy metabolism

Reductive citrate cycle (Arnon-Buchanan cycle) (module M00173, partly present)
1. Acetyl-CoA => Pyruvate. Reaction R01196 or R10866. No gene is listed for this step.
2. Pyruvate => Phosphoenolpyruvate. ATP + Pyruvate + Orthophosphate <=> AMP + Phosphoenolpyruvate + Diphosphate (R00206, EC 2.7.9.1). Catalysed by pyruvate, orthophosphate dikinase: ppdK (M8231_02815).
3. Phosphoenolpyruvate => Oxaloacetate. Orthophosphate + Oxaloacetate <=> H2O + Phosphoenolpyruvate + CO2 (R00345, EC 4.1.1.31). Catalysed by phosphoenolpyruvate carboxylase: ppc (M8231_12860).
4. Oxaloacetate => (S)-Malate. (S)-Malate + NAD+ <=> Oxaloacetate + NADH + H+ (R00342, EC 1.1.1.37). Catalysed by malate dehydrogenase: mdh (M8231_12820).
5. (S)-Malate <=> Fumarate. (S)-Malate <=> Fumarate + H2O (R01082, EC 4.2.1.2). Catalysed by fumarate hydratase, class II: fumC (M8231_06635).
6. Fumarate <=> Succinate. Quinone + Succinate <=> Hydroquinone + Fumarate (R02164, EC 1.3.5.1). Catalysed by succinate dehydrogenase flavoprotein subunit: sdhA (M8231_15555); succinate dehydrogenase iron-sulfur subunit: M8231_15560.
7. Succinate => Succinyl-CoA. ATP + Succinate + CoA <=> ADP + Orthophosphate + Succinyl-CoA (R00405, EC 6.2.1.5). Catalysed by succinyl-CoA synthetase alpha subunit: sucD (M8231_12510); succinyl-CoA synthetase beta subunit: sucC (M8231_12490).
8. Succinyl-CoA => 2-Oxoglutarate. Reaction R01197. No gene is listed for this step.
9. 2-Oxoglutarate => Isocitrate. Isocitrate + NADP+ <=> 2-Oxoglutarate + CO2 + NADPH + H+ (R00267, EC 1.1.1.42). Catalysed by isocitrate dehydrogenase: M8231_01690.
10. Isocitrate => cis-Aconitate. Isocitrate <=> cis-Aconitate + H2O (R01900, EC 4.2.1.3). Catalysed by aconitate hydratase A / 2-methylisocitrate dehydratase: acnA (M8231_13975).
11. cis-Aconitate => Citrate. Citrate <=> cis-Aconitate + H2O (R01325, EC 4.2.1.3). Catalysed by aconitate hydratase A / 2-methylisocitrate dehydratase: acnA.
12. Citrate => (3S)-Citryl-CoA. Reaction R01322. No gene is listed for this step.
13. (3S)-Citryl-CoA => Oxaloacetate + Acetyl-CoA. Reaction R00354. No gene is listed for this step.

Further reactions
  Acetyl-CoA => Malonyl-CoA. ATP + Acetyl-CoA + HCO3- <=> ADP + Orthophosphate + Malonyl-CoA (R00742, EC 6.4.1.2). Catalysed by acetyl-CoA carboxylase, biotin carboxylase subunit: accC (M8231_06085); acetyl-CoA carboxylase carboxyl transferase subunit alpha: M8231_09085; acetyl-CoA carboxylase carboxyl transferase subunit beta: M8231_00630; acetyl-CoA carboxylase biotin carboxyl carrier protein: accB (M8231_06090).
  (S)-Methylmalonyl-CoA => (R)-Methylmalonyl-CoA. (R)-Methylmalonyl-CoA <=> (S)-Methylmalonyl-CoA (R02765, EC 5.1.99.1). Catalysed by methylmalonyl-CoA/ethylmalonyl-CoA epimerase: mce (M8231_03280).
  (R)-Methylmalonyl-CoA <=> Succinyl-CoA (R00833, EC 5.4.99.2). Catalysed by methylmalonyl-CoA mutase: M8231_03270, scpA (M8231_03275).
  L-Malyl-CoA <=> Acetyl-CoA + Glyoxylate (R00473, EC 4.1.3.24). Catalysed by malyl-CoA/(S)-citramalyl-CoA lyase: M8231_03195.
  Propanoyl-CoA => L-erythro-3-Methylmalyl-CoA. Propanoyl-CoA + Glyoxylate <=> L-erythro-3-Methylmalyl-CoA (R00934, EC 4.1.3.24). Catalysed by malyl-CoA/(S)-citramalyl-CoA lyase: M8231_03195.
  (3S)-Citramalyl-CoA <=> Acetyl-CoA + Pyruvate (R00237, EC 4.1.3.25). Catalysed by malyl-CoA/(S)-citramalyl-CoA lyase: M8231_03195.
  Acetoacetyl-CoA => Acetyl-CoA. 2 Acetyl-CoA <=> CoA + Acetoacetyl-CoA (R00238, EC 2.3.1.9). Catalysed by acetyl-CoA C-acetyltransferase: M8231_03240, M8231_12740, M8231_13460.
  10-Formyltetrahydrofolate => 5,10-Methenyltetrahydrofolate. 5,10-Methenyltetrahydrofolate + H2O <=> 10-Formyltetrahydrofolate + H+ (R01655, EC 3.5.4.9). Catalysed by methylenetetrahydrofolate dehydrogenase (NADP+) / methenyltetrahydrofolate cyclohydrolase: M8231_06170.
  5,10-Methenyltetrahydrofolate => 5,10-Methylenetetrahydrofolate. 5,10-Methylenetetrahydrofolate + NADP+ <=> 5,10-Methenyltetrahydrofolate + NADPH (R01220, EC 1.5.1.5). Catalysed by methylenetetrahydrofolate dehydrogenase (NADP+) / methenyltetrahydrofolate cyclohydrolase: M8231_06170.
  5,10-Methylenetetrahydrofolate => 5-Methyltetrahydrofolate. 5-Methyltetrahydrofolate + NAD+ <=> 5,10-Methylenetetrahydrofolate + NADH + H+ (R07168, EC 1.5.1.54). Catalysed by methylenetetrahydrofolate reductase (NADH): metF (M8231_05625).
  Acetate => Acetyl-CoA. ATP + Acetate + CoA <=> AMP + Diphosphate + Acetyl-CoA (R00235, EC 6.2.1.1). Catalysed by acetyl-CoA synthetase: acs (M8231_01595).
